Organism: Zoysia japonica ssp. nagirizaki
Source: MapMan bin assignment (PLAZA 5.0)

Genes assigned to this bin (1):
- Zjn_sc00092.1.g01340.1.sm.mkhc

MapMan bin: Protein biosynthesis > organelle machinery > mitochondrial ribosome > small ribosomal subunit proteome > component mtRPS18
Identifier: 17.7.1.2.16
Parent bin: Protein biosynthesis > organelle machinery > mitochondrial ribosome > small ribosomal subunit proteome
